A KEGG organism pathway
Organism: Limosilactobacillus panis (Prokaryotes > Bacteria > Bacilli > Limosilactobacillus)
Genes are placed on KEGG's reference pathway by orthology. The organism may not use every step.

Reaction sequence 1
Step 1: L-Serine <=> O-Acetyl-L-serine. L-Serine + Acetyl-CoA <=> O-Acetyl-L-serine + CoA (R00586, EC 2.3.1.30). Catalysed by serine O-acetyltransferase: KZE55_02360.
Step 2: O-Acetyl-L-serine + Hydrogen sulfide => L-Cysteine. O-Acetyl-L-serine + Hydrogen sulfide <=> L-Cysteine + Acetate (R00897, EC 2.5.1.47). Catalysed by cysteine synthase: cysK (KZE55_02355).

Reaction sequence 2 (genes listed for only part of it)
Step 1: L-Aspartate => 4-Phospho-L-aspartate. ATP + L-Aspartate <=> ADP + 4-Phospho-L-aspartate (R00480, EC 2.7.2.4). Catalysed by aspartate kinase: KZE55_04135.
Step 2: 4-Phospho-L-aspartate => L-Aspartate 4-semialdehyde. L-Aspartate 4-semialdehyde + Orthophosphate + NADP+ <=> 4-Phospho-L-aspartate + NADPH + H+ (R02291, EC 1.2.1.11). Catalysed by aspartate-semialdehyde dehydrogenase: asd (KZE55_09640).
Step 3: L-Aspartate 4-semialdehyde <=> L-Homoserine. L-Homoserine + NAD+ <=> L-Aspartate 4-semialdehyde + NADH + H+ (R01773, EC 1.1.1.3). Catalysed by homoserine dehydrogenase: KZE55_01005. Alternatively: L-Homoserine + NADP+ <=> L-Aspartate 4-semialdehyde + NADPH + H+ (R01775, EC 1.1.1.3). Catalysed by homoserine dehydrogenase: KZE55_01005.
Step 4: L-Homoserine <=> O-Succinyl-L-homoserine. Succinyl-CoA + L-Homoserine <=> CoA + O-Succinyl-L-homoserine (R01777, EC 2.3.1.46). Catalysed by homoserine O-succinyltransferase/O-acetyltransferase: KZE55_01015.
Step 5: O-Succinyl-L-homoserine => L-Cystathionine. Reaction R03260. No gene is listed for this step.
Step 6: From the product of step 3: L-Homoserine => O-Phospho-L-homoserine. Reaction R01771. No gene is listed for this step.
Step 7: O-Phospho-L-homoserine => L-Cystathionine. Reaction R13363. No gene is listed for this step.
Step 8: L-Cystathionine => L-Homocysteine. Reaction R01286. No gene is listed for this step.
Step 9: L-Homocysteine => L-Methionine. Reaction R00946 or R04405. No gene is listed for this step.

Reaction sequence 3 (genes listed for only part of it)
Step 1: L-Methionine => S-Adenosyl-L-methionine. Orthophosphate + Diphosphate + S-Adenosyl-L-methionine <=> ATP + L-Methionine + H2O (R00177, EC 2.5.1.6). Catalysed by S-adenosylmethionine synthetase: metK (KZE55_07000).
Step 2: S-Adenosyl-L-methionine => S-Adenosyl-L-homocysteine. Reaction R10404. No gene is listed for this step.
Step 3: S-Adenosyl-L-homocysteine => S-Ribosyl-L-homocysteine. S-Adenosyl-L-homocysteine + H2O <=> S-Ribosyl-L-homocysteine + Adenine (R00194, EC 3.2.2.9). Catalysed by adenosylhomocysteine nucleosidase: KZE55_04090.
Step 4: S-Ribosyl-L-homocysteine => L-Homocysteine. S-Ribosyl-L-homocysteine <=> (S)-4,5-Dihydroxypentane-2,3-dione + L-Homocysteine (R01291, EC 4.4.1.21). Catalysed by S-ribosylhomocysteine lyase: KZE55_05795.
Step 5: L-Homocysteine => L-Cystathionine. Reaction R10305. No gene is listed for this step.
Step 6: L-Cystathionine <=> L-Cysteine. Reaction R01001. No gene is listed for this step.

Further reactions
* 5'-Methylthioadenosine => 5-Methylthio-D-ribose. 5'-Methylthioadenosine + H2O <=> Adenine + 5-Methylthio-D-ribose (R01401, EC 3.2.2.9). Catalysed by adenosylhomocysteine nucleosidase: KZE55_04090.
* 4-Methylthio-2-oxobutanoic acid <=> L-Methionine. L-Glutamine + 4-Methylthio-2-oxobutanoic acid <=> 2-Oxoglutaramate + L-Methionine (R12507, EC 2.6.1.117). Catalysed by L-glutamine---4-(methylsulfanyl)-2-oxobutanoate aminotransferase: KZE55_02655.
* Methanethiol => L-Methionine. O-Acetyl-L-homoserine + Methanethiol <=> L-Methionine + Acetate (R00651, EC 2.5.1.49). Catalysed by O-acetylhomoserine (thiol)-lyase: KZE55_01010.
* L-Homoserine => O-Acetyl-L-homoserine. Acetyl-CoA + L-Homoserine <=> CoA + O-Acetyl-L-homoserine (R01776, EC 2.3.1.31). Catalysed by homoserine O-succinyltransferase/O-acetyltransferase: KZE55_01015.
* O-Acetyl-L-homoserine => L-Homocysteine. O-Acetyl-L-homoserine + Hydrogen sulfide <=> L-Homocysteine + Acetate (R01287, EC 2.5.1.49). Catalysed by O-acetylhomoserine (thiol)-lyase: KZE55_01010.
* O-Acetyl-L-homoserine => L-Homocysteine. O-Acetyl-L-homoserine + Thiosulfate + Thioredoxin + H+ <=> L-Homocysteine + Sulfite + Thioredoxin disulfide + Acetate (R02026). Catalysed by O-acetylhomoserine (thiol)-lyase: KZE55_01010.
* (S)-2-Aminobutanoate => gamma-L-Glutamyl-L-2-aminobutyrate. ATP + L-Glutamate + (S)-2-Aminobutanoate <=> ADP + Orthophosphate + gamma-L-Glutamyl-L-2-aminobutyrate (R10993, EC 6.3.2.2). Catalysed by glutamate---cysteine ligase: KZE55_07485, KZE55_01210.
* Mercaptopyruvate => 3-Mercaptolactate. 3-Mercaptolactate + NAD+ <=> Mercaptopyruvate + NADH + H+ (R03104, EC 1.1.1.27). Catalysed by L-lactate dehydrogenase: KZE55_01615, KZE55_04840, KZE55_05465, KZE55_07475, KZE55_08155, KZE55_00905.
* L-Serine => Dehydroalanine. L-Serine <=> Dehydroalanine + H2O (R00590, EC 4.3.1.17). Catalysed by L-serine dehydratase: sdaAA (KZE55_06555), KZE55_06560.
* O-Phospho-L-serine => L-Cysteine. O-Phospho-L-serine + Hydrogen sulfide <=> L-Cysteine + Orthophosphate (R07274, EC 2.5.1.47). Catalysed by cysteine synthase: cysK.
* L-Methionine S-oxide => L-Methionine. L-Methionine + Thioredoxin disulfide + H2O <=> L-Methionine S-oxide + Thioredoxin (R02025, EC 1.8.4.14). Catalysed by L-methionine (R)-S-oxide reductase: KZE55_03505.

Name of this pathway: Cysteine and methionine metabolism - Limosilactobacillus panis
KEGG pathway lpas00270
Class: Metabolism > Amino acid metabolism

Modules complete in this genome
* Cysteine biosynthesis, serine => cysteine (M00021)
